Pyridoxal 5'-phosphate biosynthesis in Fictibacillus enclensis

Class: Cofactor biosynthesis. Proteins placed by automatic annotation (unreviewed entries).

Member: pyridoxal 5'-phosphate synthase (glutamine hydrolyzing) (EC 4.3.3.6). Genes: pdxS (AS030_22660, A0A0V8IMM7)
  aldehydo-D-ribose 5-phosphate + D-glyceraldehyde 3-phosphate + L-glutamine = pyridoxal 5'-phosphate + L-glutamate + phosphate + 3 H2O + H(+) [RHEA:31507]
Member: pyridoxal 5'-phosphate synthase (glutamine hydrolyzing) (EC 4.3.3.6); glutaminase (EC 3.5.1.2). Genes: pdxT (AS030_22665, A0A0V8IMD4)
  aldehydo-D-ribose 5-phosphate + D-glyceraldehyde 3-phosphate + L-glutamine = pyridoxal 5'-phosphate + L-glutamate + phosphate + 3 H2O + H(+) [RHEA:31507]
  L-glutamine + H2O = L-glutamate + NH4(+) [RHEA:15889]
